A KEGG organism pathway
Organism: Dickeya dianthicola (Prokaryotes > Bacteria > Enterobacteria > Dickeya)
Genes are placed on KEGG's reference pathway by orthology. The organism may not use every step.

Reaction sequence 1:
Step 1: Acetyl-[acyl-carrier protein] + Malonyl-[acyl-carrier protein] => Acetoacetyl-[acp]. Acetyl-[acyl-carrier protein] + Malonyl-[acyl-carrier protein] <=> Acetoacetyl-[acp] + CO2 + Acyl-carrier protein (R04355, EC 2.3.1.179, 2.3.1.41). Catalysed by 3-oxoacyl-[acyl-carrier-protein] synthase I: DDI_4264, DDI_2752; 3-oxoacyl-[acyl-carrier-protein] synthase II: DDI_1364, DDI_4267, DDI_2499.
Step 2: Acetoacetyl-[acp] <=> (3R)-3-Hydroxybutanoyl-[acyl-carrier protein]. (3R)-3-Hydroxybutanoyl-[acyl-carrier protein] + NADP+ <=> Acetoacetyl-[acp] + NADPH + H+ (R04533, EC 1.1.1.100). Catalysed by 3-oxoacyl-[acyl-carrier protein] reductase: DDI_2209, DDI_4266, DDI_2501.
Step 3: (3R)-3-Hydroxybutanoyl-[acyl-carrier protein] <=> But-2-enoyl-[acyl-carrier protein]. (3R)-3-Hydroxybutanoyl-[acyl-carrier protein] <=> But-2-enoyl-[acyl-carrier protein] + H2O (R04428, EC 4.2.1.59). Catalysed by 3-hydroxyacyl-[acyl-carrier protein] dehydratase / trans-2-decenoyl-[acyl-carrier protein] isomerase: DDI_2531; 3-hydroxyacyl-[acyl-carrier-protein] dehydratase: DDI_0788.
Step 4: But-2-enoyl-[acyl-carrier protein] <=> Butyryl-[acp]. Butyryl-[acp] + NAD+ <=> But-2-enoyl-[acyl-carrier protein] + NADH + H+ (R04429, EC 1.3.1.9). Catalysed by enoyl-[acyl-carrier protein] reductase I: DDI_2361. Alternatively: Butyryl-[acp] + NADP+ <=> But-2-enoyl-[acyl-carrier protein] + NADPH + H+ (R04430, EC 1.3.1.10). Catalysed by enoyl-[acyl-carrier protein] reductase I: DDI_2361.
Step 5: Butyryl-[acp] + Malonyl-[acyl-carrier protein] => 3-Oxohexanoyl-[acp]. Butyryl-[acp] + Malonyl-[acyl-carrier protein] <=> 3-Oxohexanoyl-[acp] + CO2 + Acyl-carrier protein (R04952, EC 2.3.1.179, 2.3.1.41). Catalysed by 3-oxoacyl-[acyl-carrier-protein] synthase I: DDI_4264, DDI_2752; 3-oxoacyl-[acyl-carrier-protein] synthase II: DDI_1364, DDI_4267, DDI_2499.
Step 6: 3-Oxohexanoyl-[acp] <=> (3R)-3-Hydroxyhexanoyl-[acyl-carrier protein]. (3R)-3-Hydroxyhexanoyl-[acyl-carrier protein] + NADP+ <=> 3-Oxohexanoyl-[acp] + NADPH + H+ (R04953, EC 1.1.1.100). Catalysed by 3-oxoacyl-[acyl-carrier protein] reductase: DDI_2209, DDI_4266, DDI_2501.
Step 7: (3R)-3-Hydroxyhexanoyl-[acyl-carrier protein] <=> trans-Hex-2-enoyl-[acp]. (3R)-3-Hydroxyhexanoyl-[acyl-carrier protein] <=> trans-Hex-2-enoyl-[acp] + H2O (R04954, EC 4.2.1.59). Catalysed by 3-hydroxyacyl-[acyl-carrier protein] dehydratase / trans-2-decenoyl-[acyl-carrier protein] isomerase: DDI_2531; 3-hydroxyacyl-[acyl-carrier-protein] dehydratase: DDI_0788.
Step 8: trans-Hex-2-enoyl-[acp] <=> Hexanoyl-[acp]. Hexanoyl-[acp] + NAD+ <=> trans-Hex-2-enoyl-[acp] + NADH + H+ (R04955, EC 1.3.1.9). Catalysed by enoyl-[acyl-carrier protein] reductase I: DDI_2361. Alternatively: Hexanoyl-[acp] + NADP+ <=> trans-Hex-2-enoyl-[acp] + NADPH + H+ (R04956, EC 1.3.1.10). Catalysed by enoyl-[acyl-carrier protein] reductase I: DDI_2361.
Step 9: Hexanoyl-[acp] + Malonyl-[acyl-carrier protein] => 3-Oxooctanoyl-[acp]. Hexanoyl-[acp] + Malonyl-[acyl-carrier protein] <=> 3-Oxooctanoyl-[acp] + CO2 + Acyl-carrier protein (R04957, EC 2.3.1.179, 2.3.1.41). Catalysed by 3-oxoacyl-[acyl-carrier-protein] synthase I: DDI_4264, DDI_2752; 3-oxoacyl-[acyl-carrier-protein] synthase II: DDI_1364, DDI_4267, DDI_2499.
Step 10: 3-Oxooctanoyl-[acp] <=> (3R)-3-Hydroxyoctanoyl-[acyl-carrier protein]. (3R)-3-Hydroxyoctanoyl-[acyl-carrier protein] + NADP+ <=> 3-Oxooctanoyl-[acp] + NADPH + H+ (R04536, EC 1.1.1.100). Catalysed by 3-oxoacyl-[acyl-carrier protein] reductase: DDI_2209, DDI_4266, DDI_2501.
Step 11: (3R)-3-Hydroxyoctanoyl-[acyl-carrier protein] <=> trans-Oct-2-enoyl-[acp]. (3R)-3-Hydroxyoctanoyl-[acyl-carrier protein] <=> trans-Oct-2-enoyl-[acp] + H2O (R04537, EC 4.2.1.59). Catalysed by 3-hydroxyacyl-[acyl-carrier protein] dehydratase / trans-2-decenoyl-[acyl-carrier protein] isomerase: DDI_2531; 3-hydroxyacyl-[acyl-carrier-protein] dehydratase: DDI_0788.
Step 12: trans-Oct-2-enoyl-[acp] <=> Octanoyl-[acp]. Octanoyl-[acp] + NAD+ <=> trans-Oct-2-enoyl-[acp] + NADH + H+ (R04958, EC 1.3.1.9). Catalysed by enoyl-[acyl-carrier protein] reductase I: DDI_2361. Alternatively: Octanoyl-[acp] + NADP+ <=> trans-Oct-2-enoyl-[acp] + NADPH + H+ (R04959, EC 1.3.1.10). Catalysed by enoyl-[acyl-carrier protein] reductase I: DDI_2361.
Step 13: Octanoyl-[acp] + Malonyl-[acyl-carrier protein] => 3-Oxodecanoyl-[acp]. Octanoyl-[acp] + Malonyl-[acyl-carrier protein] <=> 3-Oxodecanoyl-[acp] + CO2 + Acyl-carrier protein (R04960, EC 2.3.1.179, 2.3.1.41). Catalysed by 3-oxoacyl-[acyl-carrier-protein] synthase I: DDI_4264, DDI_2752; 3-oxoacyl-[acyl-carrier-protein] synthase II: DDI_1364, DDI_4267, DDI_2499.
Step 14: 3-Oxodecanoyl-[acp] <=> (3R)-3-Hydroxydecanoyl-[acyl-carrier protein]. (3R)-3-Hydroxydecanoyl-[acyl-carrier protein] + NADP+ <=> 3-Oxodecanoyl-[acp] + NADPH (R04534, EC 1.1.1.100). Catalysed by 3-oxoacyl-[acyl-carrier protein] reductase: DDI_2209, DDI_4266, DDI_2501.
Step 15: (3R)-3-Hydroxydecanoyl-[acyl-carrier protein] <=> trans-Dec-2-enoyl-[acp]. (3R)-3-Hydroxydecanoyl-[acyl-carrier protein] <=> trans-Dec-2-enoyl-[acp] + H2O (R04535, EC 4.2.1.59). Catalysed by 3-hydroxyacyl-[acyl-carrier protein] dehydratase / trans-2-decenoyl-[acyl-carrier protein] isomerase: DDI_2531; 3-hydroxyacyl-[acyl-carrier-protein] dehydratase: DDI_0788.
Step 16: trans-Dec-2-enoyl-[acp] <=> Decanoyl-[acp]. Decanoyl-[acp] + NAD+ <=> trans-Dec-2-enoyl-[acp] + NADH + H+ (R04961, EC 1.3.1.9). Catalysed by enoyl-[acyl-carrier protein] reductase I: DDI_2361. Alternatively: Decanoyl-[acp] + NADP+ <=> trans-Dec-2-enoyl-[acp] + NADPH + H+ (R04962, EC 1.3.1.10). Catalysed by enoyl-[acyl-carrier protein] reductase I: DDI_2361.
Step 17: Decanoyl-[acp] + Malonyl-[acyl-carrier protein] => 3-Oxododecanoyl-[acp]. Decanoyl-[acp] + Malonyl-[acyl-carrier protein] <=> 3-Oxododecanoyl-[acp] + CO2 + Acyl-carrier protein (R04963, EC 2.3.1.179, 2.3.1.41). Catalysed by 3-oxoacyl-[acyl-carrier-protein] synthase I: DDI_4264, DDI_2752; 3-oxoacyl-[acyl-carrier-protein] synthase II: DDI_1364, DDI_4267, DDI_2499.
Step 18: 3-Oxododecanoyl-[acp] <=> (3R)-3-Hydroxydodecanoyl-[acyl-carrier protein]. (3R)-3-Hydroxydodecanoyl-[acyl-carrier protein] + NADP+ <=> 3-Oxododecanoyl-[acp] + NADPH + H+ (R04964, EC 1.1.1.100). Catalysed by 3-oxoacyl-[acyl-carrier protein] reductase: DDI_2209, DDI_4266, DDI_2501.
Step 19: (3R)-3-Hydroxydodecanoyl-[acyl-carrier protein] <=> trans-Dodec-2-enoyl-[acp]. (3R)-3-Hydroxydodecanoyl-[acyl-carrier protein] <=> trans-Dodec-2-enoyl-[acp] + H2O (R04965, EC 4.2.1.59). Catalysed by 3-hydroxyacyl-[acyl-carrier protein] dehydratase / trans-2-decenoyl-[acyl-carrier protein] isomerase: DDI_2531; 3-hydroxyacyl-[acyl-carrier-protein] dehydratase: DDI_0788.
Step 20: trans-Dodec-2-enoyl-[acp] <=> Dodecanoyl-[acyl-carrier protein]. Dodecanoyl-[acyl-carrier protein] + NAD+ <=> trans-Dodec-2-enoyl-[acp] + NADH + H+ (R04724, EC 1.3.1.9). Catalysed by enoyl-[acyl-carrier protein] reductase I: DDI_2361. Alternatively: Dodecanoyl-[acyl-carrier protein] + NADP+ <=> trans-Dodec-2-enoyl-[acp] + NADPH + H+ (R04725, EC 1.3.1.10). Catalysed by enoyl-[acyl-carrier protein] reductase I: DDI_2361.
Step 21: Dodecanoyl-[acyl-carrier protein] + Malonyl-[acyl-carrier protein] => 3-Oxotetradecanoyl-[acp]. Dodecanoyl-[acyl-carrier protein] + Malonyl-[acyl-carrier protein] <=> 3-Oxotetradecanoyl-[acp] + CO2 + Acyl-carrier protein (R04726, EC 2.3.1.179, 2.3.1.41). Catalysed by 3-oxoacyl-[acyl-carrier-protein] synthase I: DDI_4264, DDI_2752; 3-oxoacyl-[acyl-carrier-protein] synthase II: DDI_1364, DDI_4267, DDI_2499.
Step 22: 3-Oxotetradecanoyl-[acp] <=> (3R)-3-Hydroxytetradecanoyl-[acyl-carrier protein]. (3R)-3-Hydroxytetradecanoyl-[acyl-carrier protein] + NADP+ <=> 3-Oxotetradecanoyl-[acp] + NADPH + H+ (R04566, EC 1.1.1.100). Catalysed by 3-oxoacyl-[acyl-carrier protein] reductase: DDI_2209, DDI_4266, DDI_2501.
Step 23: (3R)-3-Hydroxytetradecanoyl-[acyl-carrier protein] <=> trans-Tetradec-2-enoyl-[acp]. (3R)-3-Hydroxytetradecanoyl-[acyl-carrier protein] <=> trans-Tetradec-2-enoyl-[acp] + H2O (R04568, EC 4.2.1.59). Catalysed by 3-hydroxyacyl-[acyl-carrier protein] dehydratase / trans-2-decenoyl-[acyl-carrier protein] isomerase: DDI_2531; 3-hydroxyacyl-[acyl-carrier-protein] dehydratase: DDI_0788.
Step 24: trans-Tetradec-2-enoyl-[acp] <=> Tetradecanoyl-[acp]. Tetradecanoyl-[acp] + NAD+ <=> trans-Tetradec-2-enoyl-[acp] + NADH + H+ (R04966, EC 1.3.1.9). Catalysed by enoyl-[acyl-carrier protein] reductase I: DDI_2361. Alternatively: Tetradecanoyl-[acp] + NADP+ <=> trans-Tetradec-2-enoyl-[acp] + NADPH + H+ (R04967, EC 1.3.1.10). Catalysed by enoyl-[acyl-carrier protein] reductase I: DDI_2361.
Step 25: Tetradecanoyl-[acp] + Malonyl-[acyl-carrier protein] => 3-Oxohexadecanoyl-[acp]. Tetradecanoyl-[acp] + Malonyl-[acyl-carrier protein] <=> 3-Oxohexadecanoyl-[acp] + CO2 + Acyl-carrier protein (R04968, EC 2.3.1.179, 2.3.1.41). Catalysed by 3-oxoacyl-[acyl-carrier-protein] synthase I: DDI_4264, DDI_2752; 3-oxoacyl-[acyl-carrier-protein] synthase II: DDI_1364, DDI_4267, DDI_2499.
Step 26: 3-Oxohexadecanoyl-[acp] <=> (3R)-3-Hydroxypalmitoyl-[acyl-carrier protein]. (3R)-3-Hydroxypalmitoyl-[acyl-carrier protein] + NADP+ <=> 3-Oxohexadecanoyl-[acp] + NADPH + H+ (R04543, EC 1.1.1.100). Catalysed by 3-oxoacyl-[acyl-carrier protein] reductase: DDI_2209, DDI_4266, DDI_2501.
Step 27: (3R)-3-Hydroxypalmitoyl-[acyl-carrier protein] <=> trans-Hexadec-2-enoyl-[acp]. (3R)-3-Hydroxypalmitoyl-[acyl-carrier protein] <=> trans-Hexadec-2-enoyl-[acp] + H2O (R04544, EC 4.2.1.59). Catalysed by 3-hydroxyacyl-[acyl-carrier protein] dehydratase / trans-2-decenoyl-[acyl-carrier protein] isomerase: DDI_2531; 3-hydroxyacyl-[acyl-carrier-protein] dehydratase: DDI_0788.
Step 28: trans-Hexadec-2-enoyl-[acp] <=> Hexadecanoyl-[acp]. Hexadecanoyl-[acp] + NAD+ <=> trans-Hexadec-2-enoyl-[acp] + NADH + H+ (R04969, EC 1.3.1.9). Catalysed by enoyl-[acyl-carrier protein] reductase I: DDI_2361. Alternatively: Hexadecanoyl-[acp] + NADP+ <=> trans-Hexadec-2-enoyl-[acp] + NADPH + H+ (R04970, EC 1.3.1.10). Catalysed by enoyl-[acyl-carrier protein] reductase I: DDI_2361.

Reaction sequence 2 (genes listed for only part of it):
Step 1: Acetyl-CoA <=> Malonyl-CoA. ATP + Acetyl-CoA + HCO3- <=> ADP + Orthophosphate + Malonyl-CoA (R00742, EC 6.4.1.2). Catalysed by acetyl-CoA carboxylase, biotin carboxylase subunit: DDI_0019, DDI_1557; acetyl-CoA carboxylase carboxyl transferase subunit alpha: DDI_0793; acetyl-CoA carboxylase carboxyl transferase subunit beta: DDI_2738; acetyl-CoA carboxylase biotin carboxyl carrier protein: DDI_0020, DDI_1556.
Step 2: Malonyl-CoA => Malonyl-[acyl-carrier protein]. Malonyl-CoA + Acyl-carrier protein <=> CoA + Malonyl-[acyl-carrier protein] (R01626, EC 2.3.1.39). Catalysed by [acyl-carrier-protein] S-malonyltransferase: DDI_2502.
Step 3: From the substrate of step 1: Acetyl-CoA => Acetyl-[acyl-carrier protein]. Reaction R01624. No gene is listed for this step.
Step 4: Acetyl-[acyl-carrier protein] + Malonyl-[acyl-carrier protein] => Acetoacetyl-[acp]. Reaction R04355 (DDI_4264, DDI_2752, DDI_1364, DDI_4267, DDI_2499), as in step 1 of reaction sequence 1.
* Alternative to steps 3-4: Acetyl-CoA + Malonyl-[acyl-carrier protein] => Acetoacetyl-[acp]. Acetyl-CoA + Malonyl-[acyl-carrier protein] <=> Acetoacetyl-[acp] + CoA + CO2 (R10707, EC 2.3.1.180). Catalysed by 3-oxoacyl-[acyl-carrier-protein] synthase III: DDI_1630, DDI_4406, DDI_4409, DDI_2503.

Further reactions:
* Hexadecanoic acid => Palmitoyl-CoA. ATP + Hexadecanoic acid + CoA <=> AMP + Palmitoyl-CoA + Diphosphate (R01280, EC 6.2.1.3). Catalysed by long-chain-fatty-acid---CoA ligase: DDI_2075, DDI_3569.
* Acyl-[acyl-carrier protein] + Malonyl-[acyl-carrier protein] => 3-Oxoacyl-[acyl-carrier protein]. Acyl-[acyl-carrier protein] + Malonyl-[acyl-carrier protein] <=> 3-Oxoacyl-[acyl-carrier protein] + CO2 + Acyl-carrier protein (R02768, EC 2.3.1.179, 2.3.1.41). Catalysed by 3-oxoacyl-[acyl-carrier-protein] synthase I: DDI_4264, DDI_2752; 3-oxoacyl-[acyl-carrier-protein] synthase II: DDI_1364, DDI_4267, DDI_2499.
* 3-Oxoacyl-[acyl-carrier protein] <=> (3R)-3-Hydroxyacyl-[acyl-carrier protein]. (3R)-3-Hydroxyacyl-[acyl-carrier protein] + NADP+ <=> 3-Oxoacyl-[acyl-carrier protein] + NADPH + H+ (R02767, EC 1.1.1.100). Catalysed by 3-oxoacyl-[acyl-carrier protein] reductase: DDI_2209, DDI_4266, DDI_2501.
* (3R)-3-Hydroxyacyl-[acyl-carrier protein] <=> trans-2,3-Dehydroacyl-[acyl-carrier protein]. (3R)-3-Hydroxyacyl-[acyl-carrier protein] <=> trans-2,3-Dehydroacyl-[acyl-carrier protein] + H2O (R10208, EC 4.2.1.59). Catalysed by 3-hydroxyacyl-[acyl-carrier protein] dehydratase / trans-2-decenoyl-[acyl-carrier protein] isomerase: DDI_2531; 3-hydroxyacyl-[acyl-carrier-protein] dehydratase: DDI_0788.
* trans-2,3-Dehydroacyl-[acyl-carrier protein] <=> Acyl-[acyl-carrier protein]. Acyl-[acyl-carrier protein] + NAD+ <=> trans-2,3-Dehydroacyl-[acyl-carrier protein] + NADH + H+ (R01403, EC 1.3.1.9). Catalysed by enoyl-[acyl-carrier protein] reductase I: DDI_2361.
* trans-2,3-Dehydroacyl-[acyl-carrier protein] <=> Acyl-[acyl-carrier protein]. Acyl-[acyl-carrier protein] + NADP+ <=> trans-2,3-Dehydroacyl-[acyl-carrier protein] + NADPH + H+ (R01404, EC 1.3.1.10). Catalysed by enoyl-[acyl-carrier protein] reductase I: DDI_2361.
* Hexadecanoyl-[acp] + Malonyl-[acyl-carrier protein] => 3-Oxostearoyl-[acp]. Hexadecanoyl-[acp] + Malonyl-[acyl-carrier protein] <=> 3-Oxostearoyl-[acp] + Acyl-carrier protein + CO2 (R07762, EC 2.3.1.179, 2.3.1.41). Catalysed by 3-oxoacyl-[acyl-carrier-protein] synthase I: DDI_4264, DDI_2752; 3-oxoacyl-[acyl-carrier-protein] synthase II: DDI_1364, DDI_4267, DDI_2499.
* 3-Oxostearoyl-[acp] <=> (3R)-3-Hydroxyoctadecanoyl-[acyl-carrier protein]. 3-Oxostearoyl-[acp] + NADPH + H+ <=> (3R)-3-Hydroxyoctadecanoyl-[acyl-carrier protein] + NADP+ (R07763, EC 1.1.1.100). Catalysed by 3-oxoacyl-[acyl-carrier protein] reductase: DDI_2209, DDI_4266, DDI_2501.
* (3R)-3-Hydroxyoctadecanoyl-[acyl-carrier protein] <=> (2E)-Octadecenoyl-[acp]. (3R)-3-Hydroxyoctadecanoyl-[acyl-carrier protein] <=> (2E)-Octadecenoyl-[acp] + H2O (R07764, EC 2.3.1.-, 4.2.1.-). Catalysed by 3-hydroxyacyl-[acyl-carrier-protein] dehydratase: DDI_0788.
* (2E)-Octadecenoyl-[acp] <=> Octadecanoyl-[acyl-carrier protein]. (2E)-Octadecenoyl-[acp] + NADH + H+ <=> Octadecanoyl-[acyl-carrier protein] + NAD+ (R07765, EC 1.3.1.9). Catalysed by enoyl-[acyl-carrier protein] reductase I: DDI_2361.
* trans-Dec-2-enoyl-[acp] <=> cis-Dec-3-enoyl-[acp] (R07639, EC 5.3.3.14). Catalysed by 3-hydroxyacyl-[acyl-carrier protein] dehydratase / trans-2-decenoyl-[acyl-carrier protein] isomerase: DDI_2531.
* Long-chain fatty acid => Long-chain acyl-CoA. ATP + Long-chain fatty acid + CoA <=> AMP + Diphosphate + Long-chain acyl-CoA (R00390, EC 6.2.1.3). Catalysed by long-chain-fatty-acid---CoA ligase: DDI_2075, DDI_3569.

Compounds on the reference map, across all species:
Acetyl-CoA; Malonyl-CoA; Palmitoyl-CoA; Acyl-[acyl-carrier protein]; Acyl-carrier protein; Hexadecanoic acid; Malonate; Long-chain fatty acid; 3-Oxoacyl-[acyl-carrier protein]; trans-2,3-Dehydroacyl-[acyl-carrier protein]; (9Z)-Octadecenoic acid; Oleoyl-[acyl-carrier protein]; Malonyl-[acyl-carrier protein]; (3R)-3-Hydroxyacyl-[acyl-carrier protein]; Octadecanoic acid; Decanoic acid; Dodecanoic acid; Long-chain acyl-CoA; Acetyl-[acyl-carrier protein]; Octadecanoyl-[acyl-carrier protein]; cis-Dec-3-enoyl-[acp]; But-2-enoyl-[acyl-carrier protein]; (3R)-3-Hydroxybutanoyl-[acyl-carrier protein]; (3R)-3-Hydroxydecanoyl-[acyl-carrier protein]; (3R)-3-Hydroxyoctanoyl-[acyl-carrier protein]; (3R)-3-Hydroxypalmitoyl-[acyl-carrier protein]; (3R)-3-Hydroxytetradecanoyl-[acyl-carrier protein]; Dodecanoyl-[acyl-carrier protein]; Acetoacetyl-[acp]; Butyryl-[acp]; 3-Oxohexanoyl-[acp]; (3R)-3-Hydroxyhexanoyl-[acyl-carrier protein]; trans-Hex-2-enoyl-[acp]; Hexanoyl-[acp]; 3-Oxooctanoyl-[acp]; trans-Oct-2-enoyl-[acp]; Octanoyl-[acp]; 3-Oxodecanoyl-[acp]; trans-Dec-2-enoyl-[acp]; Decanoyl-[acp]; 3-Oxododecanoyl-[acp]; (3R)-3-Hydroxydodecanoyl-[acyl-carrier protein]; trans-Dodec-2-enoyl-[acp]; 3-Oxotetradecanoyl-[acp]; trans-Tetradec-2-enoyl-[acp]; Tetradecanoyl-[acp]; 3-Oxohexadecanoyl-[acp]; trans-Hexadec-2-enoyl-[acp]; Hexadecanoyl-[acp]; Octanoic acid; Tetradecanoic acid; (9Z)-Hexadecenoic acid; 3-Oxostearoyl-[acp]; (3R)-3-Hydroxyoctadecanoyl-[acyl-carrier protein]; (2E)-Octadecenoyl-[acp]; Hexadecenoyl-[acyl-carrier protein]; Long-chain acyl-[acyl-carrier protein]; n-7 Unsaturated acyl-[acyl-carrier protein]

The pathway described above: Fatty acid biosynthesis - Dickeya dianthicola
KEGG pathway ddq00061
Class: Metabolism > Lipid metabolism

Modules complete in this genome:
* beta-Oxidation, acyl-CoA synthesis (M00086)
* Fatty acid biosynthesis, initiation (M00082)
* Fatty acid biosynthesis, elongation (M00083)

Related pathways:
* Citrate cycle (TCA cycle); Fatty acid degradation; beta-Alanine metabolism; Glycerolipid metabolism; Glycerophospholipid metabolism; Pyruvate metabolism; Lipoic acid metabolism
